# Ribosome - Xylanimonas protaetiae
KEGG pathway xya03010
Organism: Xylanimonas protaetiae (Prokaryotes > Bacteria > Actinomycetota > Xylanimonas)
The steps and any description are KEGG's general ones. This genome's genes are matched to them by orthology.
Class: Genetic Information Processing > Translation

Genes
ET471_00460: 16S ribosomal RNA [K01977]
ET471_06255: 16S ribosomal RNA [K01977]
ET471_12170: 16S ribosomal RNA [K01977]
ET471_00455: 23S ribosomal RNA [K01980]
ET471_06260: 23S ribosomal RNA [K01980]
ET471_12175: 23S ribosomal RNA [K01980]
rrf (ET471_00450): 5S ribosomal RNA [K01985]
rrf (ET471_06265): 5S ribosomal RNA [K01985]
rrf (ET471_12180): 5S ribosomal RNA [K01985]
ET471_13350: 30S ribosomal protein S1 [K02945]
rpsB (ET471_11370): 30S ribosomal protein S2 [K02967]
ET471_08600: 30S ribosomal protein S3 [K02982]
ET471_14580: 30S ribosomal protein S4 [K02986]
ET471_08655: 30S ribosomal protein S5 [K02988]
ET471_05095: 30S ribosomal protein S6 [K02990]
ET471_08545: 30S ribosomal protein S7 [K02992]
ET471_08640: 30S ribosomal protein S8 [K02994]
ET471_08740: 30S ribosomal protein S9 [K02996]
ET471_08565: 30S ribosomal protein S10 [K02946]
ET471_08700: 30S ribosomal protein S11 [K02948]
ET471_08540: 30S ribosomal protein S12 [K02950]
ET471_08695: 30S ribosomal protein S13 [K02952]
ET471_08635: type Z 30S ribosomal protein S14 [K02954]
ET471_11520: 30S ribosomal protein S15 [K02956]
ET471_11300: 30S ribosomal protein S16 [K02959]
ET471_08615: 30S ribosomal protein S17 [K02961]
rpsR (ET471_05085): 30S ribosomal protein S18 [K02963]
ET471_08590: 30S ribosomal protein S19 [K02965]
ET471_16905: 30S ribosomal protein S20 [K02968]
ET471_08500: 50S ribosomal protein L1 [K02863]
ET471_08585: 50S ribosomal protein L2 [K02886]
ET471_08570: 50S ribosomal protein L3 [K02906]
ET471_08575: 50S ribosomal protein L4 [K02926]
ET471_08630: 50S ribosomal protein L5 [K02931]
ET471_08645: 50S ribosomal protein L6 [K02933]
ET471_05080: 50S ribosomal protein L9 [K02939]
rplK (ET471_08495): 50S ribosomal protein L11 [K02867]
ET471_08525: 50S ribosomal protein L7/L12 [K02935]
ET471_08735: 50S ribosomal protein L13 [K02871]
ET471_08620: 50S ribosomal protein L14 [K02874]
ET471_08665: 50S ribosomal protein L15 [K02876]
ET471_08605: 50S ribosomal protein L16 [K02878]
ET471_08710: 50S ribosomal protein L17 [K02879]
ET471_08650: 50S ribosomal protein L18 [K02881]
ET471_11320: 50S ribosomal protein L19 [K02884]
ET471_12060: 50S ribosomal protein L20 [K02887]
rplU (ET471_17175): 50S ribosomal protein L21 [K02888]
ET471_08595: 50S ribosomal protein L22 [K02890]
ET471_08580: 50S ribosomal protein L23 [K02892]
ET471_08625: 50S ribosomal protein L24 [K02895]
ET471_02395: 50S ribosomal protein L25/general stress protein Ctc [K02897]
ET471_17170: 50S ribosomal protein L27 [K02899]
rpmB (ET471_17280): 50S ribosomal protein L28 [K02902]
ET471_08610: 50S ribosomal protein L29 [K02904]
ET471_08660: 50S ribosomal protein L30 [K02907]
ET471_01135: 50S ribosomal protein L31 [K02909]
rpmE (ET471_16955): 50S ribosomal protein L31 [K02909]
ET471_17240: 50S ribosomal protein L32 [K02911]
rpmG (ET471_08420): 50S ribosomal protein L33 [K02913]
rpmG (ET471_16960): 50S ribosomal protein L33 [K02913]
ET471_05300: 50S ribosomal protein L34 [K02914]
ET471_12055: 50S ribosomal protein L35 [K02916]
ET471_08690: 50S ribosomal protein L36 [K02919]
